Purine biosynthesis in Desulfonema limicola 5ac10

Genome GCF_017377355.1 (Thermodesulfobacteriota); 15 of 20 orthologous groups present.

- PurF, Glutamine phosphoribosylpyrophosphate amidotransferase (COG0034; EC 2.4.2.14): dnl_RS26825 (WP_207689295.1, 468 aa)
- PurD, Phosphoribosylamine-glycine ligase (COG0151; EC 6.3.4.13): dnl_RS23270 (WP_207688591.1, 590 aa)
- PurN, Folate-dependent phosphoribosylglycinamide formyltransferase (COG0299; EC 2.1.2.2): dnl_RS05625 (WP_207690777.1, 263 aa)
- PurL1, Phosphoribosylformylglycinamidine (FGAM) synthase, synthetase domain (COG0046; EC 6.3.5.3): dnl_RS07925 (WP_207691196.1, 998 aa)
- PurL2, Phosphoribosylformylglycinamidine (FGAM) synthase, glutamine amidotransferase domain (COG0047; EC 6.3.5.3): dnl_RS07920 (WP_207691195.1, 271 aa)
- PurS, Phosphoribosylformylglycinamidine (FGAM) synthase, PurS subunit (COG1828; EC 6.3.5.3): dnl_RS07925 (WP_207691196.1, 998 aa)
- PurM, Phosphoribosylaminoimidazole (AIR) synthetase (COG0150; EC 6.3.3.1): dnl_RS26305 (WP_207689210.1, 348 aa)
- PurE, Phosphoribosylcarboxyaminoimidazole (NCAIR) mutase (COG0041; EC 5.4.99.18): dnl_RS23270 (WP_207688591.1, 590 aa)
- PurC, Phosphoribosylaminoimidazole-succinocarboxamide (SAICAR) synthase (COG0152; EC 6.3.2.6): dnl_RS16325 (WP_207687309.1, 298 aa)
- PurB, Adenylosuccinate lyase (COG0015; EC 4.3.2.2): dnl_RS17500 (WP_207687524.1, 450 aa)
- PurH, Phosphoribosylaminoimidazolecarboxamide formyltransferase (AICAR transformylase) (COG0138; EC 2.1.2.3): dnl_RS12935 (WP_207692140.1, 416 aa), dnl_RS29965 (WP_207692141.1, 226 aa)
- PurA, Adenylosuccinate synthase (COG0104; EC 6.3.4.4): dnl_RS15945 (WP_207687237.1, 429 aa)
- GuaB, IMP dehydrogenase/GMP reductase (COG0516; EC 1.1.1.205): dnl_RS09480 (WP_207691487.1, 487 aa), dnl_RS28405 (WP_207689579.1, 345 aa)
- GuaA1, GMP synthase, glutamine amidotransferase domain (COG0518; EC 6.3.5.2): dnl_RS21420 (WP_275950195.1, 510 aa)
- GuaA2, GMP synthase, PP-ATPase domain/subunit (COG0519; EC 6.3.5.2): dnl_RS21420 (WP_275950195.1, 510 aa)
Not found in this genome: PurT (COG0027), PurU (COG0788), PurK (COG0026), PurP (COG1759), PurO (COG3363)
